Integrated stress response (ISR) signaling pathway - Marvinbryantia formatexigens
KEGG pathway mfor04156
Organism: Marvinbryantia formatexigens (Prokaryotes > Bacteria > Clostridia > Marvinbryantia)
The steps and any description are KEGG's general ones. This genome's genes are matched to them by orthology.
Only part of this genome's gene assignments is listed here.
Class: Cellular Processes > Cell growth and death

[Genes]
  dnaK (NQ534_13465): molecular chaperone DnaK [K04043]
  dnaK (NQ534_17610): molecular chaperone DnaK [K04043]
  groL (NQ534_00875): chaperonin GroEL [K04077; EC 5.6.1.7]
  htpG (NQ534_16980): molecular chaperone HtpG [K04079]
